Staphyloxanthin biosynthesis in Halobacillus trueperi

Class: Carotenoid biosynthesis. Proteins placed by automatic annotation (unreviewed entries).

Other members. Genes: DYE48_00690 (A0A3E0JDD1)
